One subsystem of Path2Models BMID000000141994, a genome-scale metabolic model of Oceanimonas sp. (strain GK1): 10 reactions and 13 genes.
The model assigns no subsystems; reactions are grouped by the KEGG pathway of their KEGG reaction, so a group may be only a fragment of its pathway. Arrows are two-way because the pipeline did not curate directions.

reaction | equation | compartment | EC | gene rule | PMID
R07764 | H2O + (2E)-Octadecenoyl-[acp] <=> 3-Hydroxyoctadecanoyl-[acp] | intracellular | 4.2.1.134 | GU3_12935 | -
R07763 | H(+) + 3-Oxostearoyl-[acp] + NADPH <=> 3-Hydroxyoctadecanoyl-[acp] + NADP(+) | intracellular | 1.1.1.100 | GU3_00400 or GU3_05015 or GU3_09865 or GU3_12610 or GU3_15170 | -
R07759 | H(+) + 3-oxooctadecanoyl-CoA(4-) + NADPH <=> 3-hydroxyoctadecanoyl-CoA(4-) + NADP(+) | intracellular | 1.1.1.-, 1.1.1.211, 1.1.1.330 | GU3_00400 or GU3_05015 or GU3_09865 or GU3_12610 or GU3_15170 | -
R07760 | H2O + trans-2-octadecenoyl-CoA(4-) <=> 3-hydroxyoctadecanoyl-CoA(4-) | intracellular | 4.2.1.-, 4.2.1.134, 4.2.1.17, 4.2.1.74 | - | -
R07762 | CO(2) + 3-Oxostearoyl-[acp] + holo-[acyl-carrier protein] <=> carboxyacetyl-[acyl-carrier protein] + palmitoyl-[acyl-carrier protein] | intracellular | 2.3.1.179, 2.3.1.199, 2.3.1.41 | GU3_09875 or GU3_11865 | -
R07951 | H2O + (2E,6Z,9Z,12Z,15Z,18Z)-Tetracosahexa-2,6,9,12,15,18-enoyl-CoA <=> (6Z,9Z,12Z,15Z,18Z)-3-Hydroxytetracosapenta-6,9,12,15,18-enoyl-CoA | intracellular | 4.2.1.- | GU3_01845 or GU3_11625 | -
Palmitoyl-CoA hydrolase | H2O + palmitoyl-CoA <=> H(+) + palmitate + CoA | intracellular | 3.1.2.2, 3.1.2.22 | GU3_06760 or GU3_12715 or GU3_05560 | -
Stearoyl-CoA hydrolase | H2O + stearoyl-CoA(4-) <=> H(+) + CoA + stearate | intracellular | 3.1.2.2, 3.1.2.20 | GU3_12715 or GU3_05560 | -
Oleoyl-CoA hydrolase | H2O + oleoyl-CoA(4-) <=> H(+) + CoA + oleate | intracellular | 3.1.2.-, 3.1.2.2, 3.1.2.20 | GU3_12715 or GU3_05560 | -
R07935 | H2O + (2E,6Z,9Z,12Z,15Z,18Z,21Z)-Tetracosahepta-2,6,9,12,15,18,21-enoyl- CoA <=> (6Z,9Z,12Z,15Z,18Z,21Z)-3-Hydroxytetracosahexa-6,9,12,15,18,21- enoyl-CoA | intracellular | 4.2.1.-, 4.2.1.74 | GU3_01845 or GU3_11625 | -

Genes: GU3_12935, GU3_09875, GU3_11865, GU3_00400, GU3_05015, GU3_09865, GU3_12610, GU3_15170, GU3_01845, GU3_11625, GU3_06760, GU3_12715, GU3_05560

Subsystem: Biosynthesis of unsaturated fatty acids